# RNA biosynthesis > RNA polymerase II-dependent transcription > RNA polymerase-II assembly and nuclear import > nuclear import factor (GPN3)

Organism: Trochodendron aralioides
Source: MapMan bin assignment (PLAZA 5.0)

Genes assigned to this bin (1):
- TAR636G0268

Identifier: 15.3.1.5
Parent bin: RNA biosynthesis > RNA polymerase II-dependent transcription > RNA polymerase-II assembly and nuclear import
